A KEGG organism pathway
Organism: Actinokineospora auranticolor (Prokaryotes > Bacteria > Actinomycetota > Actinokineospora)
Derived from the reference map by orthology, which does not show that the pathway is active here.
Only part of this genome's gene assignments is listed here.

[Genes]
  V5P93_006836: DNA-directed RNA polymerase subunit beta [K03043; EC 2.7.7.6]
  rpoZ (V5P93_001891): DNA-directed RNA polymerase subunit omega [K03060; EC 2.7.7.6]

This pathway is RNA polymerase - Actinokineospora auranticolor.
KEGG pathway aaur03020
Class: Genetic Information Processing > Transcription
